Cell cycle organisation > cytokinesis > endoplasmic reticulum (ER) reorganisation
Fragaria vesca, MapMan bin assignment (PLAZA 5.0)

Identifier: 13.4.5
Parent bin: Cell cycle organisation > cytokinesis
Child terms with annotated genes: Cell cycle organisation > cytokinesis > endoplasmic reticulum (ER) reorganisation > ER-associated protein (Reticulon) (12); Cell cycle organisation > cytokinesis > endoplasmic reticulum (ER) reorganisation > ER tubulae formation factor (RHD3/RL) (2); Cell cycle organisation > cytokinesis > endoplasmic reticulum (ER) reorganisation > regulatory E3 ubiquitin protein ligase (LUNAPARK) (1); Cell cycle organisation > cytokinesis > endoplasmic reticulum (ER) reorganisation > ER body formation factor (NAIP) (2)

Cell cycle organisation > cytokinesis > endoplasmic reticulum (ER) reorganisation > ER-associated protein (Reticulon) (12):
FvH4_1g15000, FvH4_5g03500, FvH4_3g41210, FvH4_7g25710, FvH4_7g30590, FvH4_7g15520, FvH4_2g05230, FvH4_4g26750, FvH4_5g16680, FvH4_4g07250, FvH4_6g38910, FvH4_6g12180

Cell cycle organisation > cytokinesis > endoplasmic reticulum (ER) reorganisation > ER tubulae formation factor (RHD3/RL) (2):
- FvH4_3g11890
- FvH4_6g33350

Cell cycle organisation > cytokinesis > endoplasmic reticulum (ER) reorganisation > regulatory E3 ubiquitin protein ligase (LUNAPARK) (1):
- FvH4_2g30651

Cell cycle organisation > cytokinesis > endoplasmic reticulum (ER) reorganisation > ER body formation factor (NAIP) (2):
FvH4_3g15540, FvH4_4g16760
